MapMan bin: Lipid metabolism > lipid degradation > sphingolipid degradation > glucosylceramidase (GCD)
Species: Setaria italica
Database: MapMan bin assignment (PLAZA 5.0)
Identifier: 5.7.5.1
Parent bin: Lipid metabolism > lipid degradation > sphingolipid degradation

Genes assigned to this bin (4):
- Seita.2G119200
- Seita.6G011100
- Seita.8G081900
- Seita.9G224900
